Pathway: Styrene degradation - Arthrobacter agilis
KEGG pathway aagi00643
Organism: Arthrobacter agilis (Prokaryotes > Bacteria > Actinomycetota > Arthrobacter)
Genes are placed on KEGG's reference pathway by orthology. The organism may not use every step.
Only part of this genome's gene assignments is listed here.
Class: Metabolism > Xenobiotics biodegradation and metabolism

[Reactions]
Acrylamide => Acrylic acid. Acrylic acid + Ammonia <=> Acrylamide + H2O (R05551, EC 3.5.1.4). Catalysed by amidase: gatA_1 (NCTC2676_1_00084).
3-Vinylcatechol => 2-Hydroxy-6-oxoocta-2,4,7-trienoate. 3-Vinylcatechol + Oxygen <=> 2-Hydroxy-6-oxoocta-2,4,7-trienoate (R05404, EC 1.13.11.2). Catalysed by catechol 2,3-dioxygenase: catE (NCTC2676_1_01677).
2-Phenylacetamide => Phenylacetic acid. 2-Phenylacetamide + H2O <=> Phenylacetic acid + Ammonia (R02540, EC 3.5.1.4). Catalysed by amidase: gatA_1.
